Phytoene biosynthesis in Actinomadura latina

Class: Carotenoid biosynthesis. Proteins placed by automatic annotation (unreviewed entries).

Other members. Genes: HGB48_11120 (A0A846YW45), hpnD (HGB48_34425, A0A846Z6U7), HGB48_36175 (A0A846ZBQ1)
